Oxidative Phosphorylation in Thalassospira mesophila JCM 18969
Subsystem of EMBL GEMs Thalassospira mesophila JCM 18969, a genome-scale metabolic model of Thalassospira mesophila JCM 18969. It holds 26 reactions and 30 genes.
The model file names no subsystems; reactions are grouped by the subsystem or pathway that their identifiers have in BiGG, VMH, KEGG or MetaCyc, so a group may be only a fragment of its pathway.

1. Cytochrome oxidase bd (ubiquinol-8: 2 protons) (periplasm)
   2 H+ [cytosol] + 0.5 O2 [cytosol] + Ubiquinol-8 [cytosol] → H2O [cytosol] + Ubiquinone-8 [cytosol] + 2 H+ [periplasm]
   Genes: WP_085585875.1 and WP_085585877.1

2. Cytochrome oxidase bo3 (ubiquinol-8: 2.5 protons)
   2.5 H+ [cytosol] + 0.5 O2 [cytosol] + Ubiquinol-8 [cytosol] → H2O [cytosol] + Ubiquinone-8 [cytosol] + 2.5 H+ [extracellular space]
   Genes: WP_085586011.1 and WP_085586013.1 and WP_085586015.1 and WP_085586017.1

3. Cytochrome oxidase bo3 (ubiquinol-8: 4 protons) (periplasm)
   4 H+ [cytosol] + 0.5 O2 [cytosol] + Ubiquinol-8 [cytosol] → H2O [cytosol] + Ubiquinone-8 [cytosol] + 4 H+ [periplasm]
   Genes: WP_085586011.1 and WP_085586013.1 and WP_085586015.1 and WP_085586017.1

4. Glycerol-3-phosphate dehydrogenase (ubiquinone-8)
   Glycerol 3-phosphate + Ubiquinone-8 → Dihydroxyacetone phosphate + Ubiquinol-8  (cytosol)
   Genes: WP_085585848.1

5. Glucose dehydrogenase (ubiquinone-8 as acceptor)
   Ubiquinone-8 [cytosol] + D-Glucose [extracellular space] + H2O [extracellular space] → Ubiquinol-8 [cytosol] + D-Gluconate [extracellular space] + H+ [extracellular space]
   Genes: WP_085585774.1

6. Glucose dehydrogenase (ubiquinone-8 as acceptor) (periplasm)
   Ubiquinone-8 [cytosol] + D-Glucose [periplasm] + H2O [periplasm] → Ubiquinol-8 [cytosol] + D-Gluconate [periplasm] + H+ [periplasm]
   Genes: WP_085585774.1

7. L-Lactate dehydrogenase (ubiquinone), EC 1.1.2.3
   L-Lactate + Ubiquinone-8 → Pyruvate + Ubiquinol-8  (cytosol)
   Genes: WP_085578515.1 and WP_085578517.1 and WP_085578519.1

8. Pyruvate oxidase
   H2O + Pyruvate + Ubiquinone-8 → Acetate + CO2 + Ubiquinol-8  (cytosol)
   Genes: WP_085581094.1

9. NADH dehydrogenase (ubiquinone-8 )
   H+ + NADH + Ubiquinone-8 → NAD+ + Ubiquinol-8  (cytosol)
   Genes: WP_085581287.1

10. NADPH Quinone Reductase (Ubiquinone-8)
   H+ + NADPH + Ubiquinone-8 → NADP+ + Ubiquinol-8  (cytosol)
   Genes: WP_085582755.1 or WP_085584939.1

11. NAD transhydrogenase, EC 1.6.1.3
   NAD+ + NADPH → NADH + NADP+  (cytosol)
   Genes: WP_085582170.1 and WP_085582174.1

12. Nitrate reductase (Ubiquinol-8)
   2 H+ [cytosol] + Nitrate [cytosol] + Ubiquinol-8 [cytosol] → H2O [cytosol] + Nitrite [cytosol] + Ubiquinone-8 [cytosol] + 2 H+ [extracellular space]
   Genes: WP_085585705.1 and WP_085585707.1 and WP_085585709.1 and WP_085585711.1

13. Nitrite Reductase (NADH), EC 1.7.1.4
   5 H+ + 3 NADH + Nitrite → 2 H2O + 3 NAD+ + Ammonium  (cytosol)
   Genes: WP_085586239.1 and WP_085586241.1

14. Nitrate reductase (Ubiquinol-8) (periplasm)
   2 H+ [cytosol] + Nitrate [cytosol] + Ubiquinol-8 [cytosol] → H2O [cytosol] + Nitrite [cytosol] + Ubiquinone-8 [cytosol] + 2 H+ [periplasm]
   Genes: WP_085585705.1 and WP_085585707.1 and WP_085585709.1 and WP_085585711.1

15. QRr
   H+ + NADPH + Ubiquinone → NADP+ + Ubiquinol  (cytosol)
   Genes: WP_085582138.1

16. NAD(P) transhydrogenase, EC 1.6.1.1
   NADH [cytosol] + NADP+ [cytosol] + 2 H+ [extracellular space] → 2 H+ [cytosol] + NAD+ [cytosol] + NADPH [cytosol]
   Genes: WP_085582170.1 and WP_085582174.1

17. NAD(P) transhydrogenase (periplasm), EC 1.6.1.1
   NADH [cytosol] + NADP+ [cytosol] + 2 H+ [periplasm] → 2 H+ [cytosol] + NAD+ [cytosol] + NADPH [cytosol]
   Genes: WP_085582170.1 and WP_085582174.1

18. Thioredoxin reductase (NADPH), EC 1.8.1.9
   H+ + NADPH + Oxidized thioredoxin → NADP+ + Reduced thioredoxin  (cytosol)
   Genes: WP_085578667.1 or WP_085578972.1 or WP_085579013.1 or WP_085582686.1 or (WP_085578980.1 and WP_085582686.1) or (WP_085579013.1 and WP_085582686.1)

19. L-Lactate dehydrogenase (menaquinone), EC 1.1.2.3
   L-Lactate + Menaquinone 8 → Menaquinol 8 + Pyruvate  (cytosol)
   Genes: WP_085578515.1 and WP_085578517.1 and WP_085578519.1

20. Nitrate reductase (Menaquinol-8)
   2 H+ [cytosol] + Menaquinol 8 [cytosol] + Nitrate [cytosol] → H2O [cytosol] + Menaquinone 8 [cytosol] + Nitrite [cytosol] + 2 H+ [extracellular space]
   Genes: WP_085585705.1 and WP_085585707.1 and WP_085585709.1 and WP_085585711.1

21. NADH dehydrogenase (menaquinone-8 & 0 protons)
   H+ + Menaquinone 8 + NADH → Menaquinol 8 + NAD+  (cytosol)
   Genes: WP_085580858.1 or WP_085581287.1

22. Nitrate reductase (Menaquinol-8) (periplasm)
   2 H+ [cytosol] + Menaquinol 8 [cytosol] + Nitrate [cytosol] → H2O [cytosol] + Menaquinone 8 [cytosol] + Nitrite [cytosol] + 2 H+ [periplasm]
   Genes: WP_085585705.1 and WP_085585707.1 and WP_085585709.1 and WP_085585711.1

23. NADPH Quinone Reductase (Menaquinone-8)
   H+ + Menaquinone 8 + NADPH → Menaquinol 8 + NADP+  (cytosol)
   Genes: WP_085580858.1 or WP_085582755.1

24. NADH dehydrogenase (demethylmenaquinone-8 & 0 protons)
   2-Demethylmenaquinone 8 + H+ + NADH → 2-Demethylmenaquinol 8 + NAD+  (cytosol)
   Genes: WP_085581287.1

25. Trimethylamine N-oxide reductase (demethylmenaquinol 8)
   2-Demethylmenaquinol 8 [cytosol] + H+ [extracellular space] + Trimethylamine N-oxide [extracellular space] → 2-Demethylmenaquinone 8 [cytosol] + H2O [extracellular space] + Trimethylamine [extracellular space]

26. NADPH Quinone Reductase (2-Demethylmenaquinone-8)
   2-Demethylmenaquinone 8 + H+ + NADPH → 2-Demethylmenaquinol 8 + NADP+  (cytosol)
   Genes: WP_085582755.1